RNA processing > RNA modification > mRNA methylation > adenosine N6-methylation > E3 ubiquitin ligase (HAKAI)
Zostera marina, MapMan bin assignment (PLAZA 5.0)

Identifier: 16.5.8.1.2
Parent bin: RNA processing > RNA modification > mRNA methylation > adenosine N6-methylation

Genes assigned to this bin (1):
- Zosma04g23250
